Pathway: Phenylalanine, tyrosine and tryptophan biosynthesis - Treponema rectale
KEGG pathway trc00400
Organism: Treponema rectale (Prokaryotes > Bacteria > Spirochaetota > Treponema)
Derived from the reference map by orthology, which does not show that the pathway is active here.
Class: Metabolism > Amino acid metabolism

[Shikimate pathway, phosphoenolpyruvate + erythrose-4P => chorismate (module M00022, partly present)]
1. Phosphoenolpyruvate + D-Erythrose 4-phosphate => 2-Dehydro-3-deoxy-D-arabino-heptonate 7-phosphate. Phosphoenolpyruvate + D-Erythrose 4-phosphate + H2O <=> 2-Dehydro-3-deoxy-D-arabino-heptonate 7-phosphate + Orthophosphate (R01826, EC 2.5.1.54). Catalysed by 3-deoxy-7-phosphoheptulonate synthase: aroF (DYE49_07215), aroF (DYE49_08010).
2. 2-Dehydro-3-deoxy-D-arabino-heptonate 7-phosphate => 3-Dehydroquinate. 2-Dehydro-3-deoxy-D-arabino-heptonate 7-phosphate <=> 3-Dehydroquinate + Orthophosphate (R03083, EC 4.2.3.4). Catalysed by 3-dehydroquinate synthase: DYE49_07730.
3. 3-Dehydroquinate <=> 3-Dehydroshikimate. 3-Dehydroquinate <=> 3-Dehydroshikimate + H2O (R03084, EC 4.2.1.10). Catalysed by 3-dehydroquinate dehydratase / shikimate dehydrogenase: DYE49_09265.
4. 3-Dehydroshikimate <=> Shikimate. Shikimate + NADP+ <=> 3-Dehydroshikimate + NADPH + H+ (R02413, EC 1.1.1.25). Catalysed by 3-dehydroquinate dehydratase / shikimate dehydrogenase: DYE49_09265.
5. Shikimate => Shikimate 3-phosphate. ATP + Shikimate <=> ADP + Shikimate 3-phosphate (R02412, EC 2.7.1.71). Catalysed by shikimate kinase: DYE49_10980.
6. Shikimate 3-phosphate <=> 5-O-(1-Carboxyvinyl)-3-phosphoshikimate. Phosphoenolpyruvate + Shikimate 3-phosphate <=> Orthophosphate + 5-O-(1-Carboxyvinyl)-3-phosphoshikimate (R03460, EC 2.5.1.19). Catalysed by 3-phosphoshikimate 1-carboxyvinyltransferase: aroA (DYE49_08595).
7. 5-O-(1-Carboxyvinyl)-3-phosphoshikimate => Chorismate. Reaction R01714. No gene is listed for this step.

[Tyrosine biosynthesis, chorismate => HPP => tyrosine (module M00025, partly present)]
1. Chorismate <=> Prephenate (R01715, EC 5.4.99.5). Catalysed by chorismate mutase: aroH (DYE49_05755).
2. Prephenate <=> 3-(4-Hydroxyphenyl)pyruvate. Prephenate + NAD+ <=> 3-(4-Hydroxyphenyl)pyruvate + CO2 + NADH + H+ (R01728, EC 1.3.1.12). Catalysed by prephenate dehydrogenase: DYE49_07210.
3. 3-(4-Hydroxyphenyl)pyruvate <=> L-Tyrosine. L-Tyrosine + 2-Oxoglutarate <=> 3-(4-Hydroxyphenyl)pyruvate + L-Glutamate (R00734, EC 2.6.1.1, 2.6.1.9). Catalysed by histidinol-phosphate aminotransferase: DYE49_10575; aspartate aminotransferase: DYE49_05575.

[Further reactions]
Phenylpyruvate <=> L-Phenylalanine. L-Phenylalanine + 2-Oxoglutarate <=> Phenylpyruvate + L-Glutamate (R00694, EC 2.6.1.1, 2.6.1.9). Catalysed by histidinol-phosphate aminotransferase: DYE49_10575; aspartate aminotransferase: DYE49_05575.
